A KEGG organism pathway
Organism: Terribacillus saccharophilus (Prokaryotes > Bacteria > Bacilli > Terribacillus)
Derived from the reference map by orthology, which does not show that the pathway is active here.

[Reaction sequence 1 (genes listed for only part of it)]
1. D-Ribulose 5-phosphate + Formaldehyde => D-arabino-Hex-3-ulose 6-phosphate. Reaction R05338. No gene is listed for this step.
2. D-arabino-Hex-3-ulose 6-phosphate => D-Fructose 6-phosphate. Reaction R05339. No gene is listed for this step.
3. D-Fructose 6-phosphate => D-Fructose 1,6-bisphosphate. ATP + D-Fructose 6-phosphate <=> ADP + D-Fructose 1,6-bisphosphate (R00756, EC 2.7.1.11). Catalysed by 6-phosphofructokinase 1: GZ22_10815, GZ22_16205.
4. D-Fructose 1,6-bisphosphate <=> D-Glyceraldehyde 3-phosphate. D-Fructose 1,6-bisphosphate <=> Glycerone phosphate + D-Glyceraldehyde 3-phosphate (R01068, EC 4.1.2.13). Catalysed by fructose-bisphosphate aldolase, class I: GZ22_13450; fructose-bisphosphate aldolase, class II: GZ22_15175.

[Further reactions]
- Glycine => L-Serine. 5,10-Methylenetetrahydrofolate + Glycine + H2O <=> Tetrahydrofolate + L-Serine (R00945, EC 2.1.2.1). Catalysed by glycine hydroxymethyltransferase: GZ22_15255.
- 2-Phospho-D-glycerate <=> Phosphoenolpyruvate. 2-Phospho-D-glycerate <=> Phosphoenolpyruvate + H2O (R00658, EC 4.2.1.11). Catalysed by enolase 1/2/3: eno (GZ22_16840).
- Oxaloacetate => (S)-Malate. (S)-Malate + NAD+ <=> Oxaloacetate + NADH + H+ (R00342, EC 1.1.1.37). Catalysed by malate dehydrogenase: GZ22_10780.
- Acetate <=> Acetyl phosphate. ATP + Acetate <=> ADP + Acetyl phosphate (R00315, EC 2.7.2.1). Catalysed by acetate kinase: GZ22_10875.
- Acetyl phosphate <=> Acetyl-CoA. Acetyl-CoA + Orthophosphate <=> CoA + Acetyl phosphate (R00230, EC 2.3.1.8). Catalysed by phosphate acetyltransferase: eutD (GZ22_15090).
- Acetate <=> Acetyl-CoA. ATP + Acetate + CoA <=> AMP + Diphosphate + Acetyl-CoA (R00235, EC 6.2.1.1). Catalysed by acetyl-CoA synthetase: GZ22_03680, GZ22_11595, GZ22_16785.
- (2R)-3-Sulfolactate => 3-Sulfopyruvate. (2R)-3-Sulfolactate + NAD+ <=> 3-Sulfopyruvate + NADH + H+ (R07136, EC 1.1.1.37). Catalysed by malate dehydrogenase: GZ22_10780.
- D-Fructose 1,6-bisphosphate => D-Fructose 6-phosphate. D-Fructose 1,6-bisphosphate + H2O <=> D-Fructose 6-phosphate + Orthophosphate (R00762, EC 3.1.3.11). Catalysed by fructose-1,6-bisphosphatase III: GZ22_02405.
- 3-Phospho-D-glycerate => 3-Phosphonooxypyruvate. 3-Phospho-D-glycerate + NAD+ <=> 3-Phosphonooxypyruvate + NADH + H+ (R01513, EC 1.1.1.95). Catalysed by D-3-phosphoglycerate dehydrogenase / 2-oxoglutarate reductase: GZ22_11850.
- L-Serine => 5,10-Methylenetetrahydromethanopterin. L-Serine + 5,6,7,8-Tetrahydromethanopterin <=> 5,10-Methylenetetrahydromethanopterin + Glycine + H2O (R09099, EC 2.1.2.1). Catalysed by glycine hydroxymethyltransferase: GZ22_15255.
- 2-Phospho-D-glycerate <=> 3-Phospho-D-glycerate (R01518, EC 5.4.2.11, 5.4.2.12). Catalysed by 2,3-bisphosphoglycerate-dependent phosphoglycerate mutase: GZ22_04160, GZ22_08020, GZ22_14680; 2,3-bisphosphoglycerate-independent phosphoglycerate mutase: GZ22_16835.
- Coenzyme F420 => Coenzyme F420-3. ATP + Coenzyme F420 + L-Glutamate <=> ADP + Coenzyme F420-3 + Orthophosphate (R09401, EC 6.3.2.32). Catalysed by gamma-F420-2:alpha-L-glutamate ligase: GZ22_09970.
- S-(Hydroxymethyl)glutathione => S-Formylglutathione. S-(Hydroxymethyl)glutathione + NAD+ <=> S-Formylglutathione + NADH + H+ (R06983, EC 1.1.1.284). Catalysed by S-(hydroxymethyl)glutathione dehydrogenase / alcohol dehydrogenase: GZ22_00730, GZ22_03835.

The pathway described above: Methane metabolism - Terribacillus saccharophilus
KEGG pathway tap00680
Class: Metabolism > Energy metabolism
